Sphingolipid metabolism in Schistosoma japonicum

Class: Lipid metabolism. Proteins placed by automatic annotation (unreviewed entries).

Member. Genes: C1LG45
  sphinganine + octadecanoyl-CoA = N-(octadecanoyl)-sphinganine + CoA + H(+) [RHEA:36547]
Other members. Genes: C1L3Q3, C1L4E8, C1L4T4, Q5BZI3, Q5C1X9, EWB00_007277 (A0A4Z2CVH1), EWB00_004588 (A0A4Z2D4R3), EWB00_002795 (A0A4Z2DAW6), EWB00_002380 (A0A4Z2DCE5)
